AGORA2 Corynebacterium casei LMG S 19264: ROS detoxification
Organism: Corynebacterium casei LMG S 19264
3 reactions and 4 genes.

1. Superoxide Dismutase (SPODM), EC 1.15.1.1
   2 H+ + 2 superoxide -> Hydrogen peroxide + O2  (cytosol)
   Genes: CCASEI_RS13400

2. hydrogen peroxide reductase (thioredoxin) (THIORDXi), EC 1.11.1.7
   Hydrogen peroxide + Reduced thioredoxin -> 2 H2O + Oxidized thioredoxin  (cytosol)
   Genes: CCASEI_RS13535 or CCASEI_RS14100

3. Hydrogen-Peroxide:Hydrogen-Peroxide Oxidoreductase Ec:1.11.1.6 (r0010)
   2 Hydrogen peroxide -> 2 H2O + O2  (cytosol)
   Genes: CCASEI_RS01665

Genes: CCASEI_RS13400, CCASEI_RS13535, CCASEI_RS14100, CCASEI_RS01665